Biotin biosynthesis in Rhodococcus koreensis

Class: Cofactor biosynthesis. Proteins placed by automatic annotation (unreviewed entries).

Sub-pathway: 7,8-diaminononanoate from 8-amino-7-oxononanoate (SAM route)
Step 1 of 1: adenosylmethionine--8-amino-7-oxononanoate transaminase (EC 2.6.1.62). Genes: bioA (SAMN04490239_8426, A0A1H5B096)
  (8S)-8-amino-7-oxononanoate + S-adenosyl-L-methionine = S-adenosyl-4-methylsulfanyl-2-oxobutanoate + (7R,8S)-7,8-diammoniononanoate [RHEA:16861]

Sub-pathway: biotin from 7,8-diaminononanoate
Step 1 of 2: dethiobiotin synthase (EC 6.3.3.3). Genes: bioD (SAMN04490239_8428, A0A1H5AYP7)
  (7R,8S)-7,8-diammoniononanoate + CO2 + ATP = (4R,5S)-dethiobiotin + ADP + phosphate + 3 H(+) [RHEA:15805]
Step 2 of 2: biotin synthase (EC 2.8.1.6). Genes: bioB (SAMN04490239_8440, A0A1H5B1V0)
  (4R,5S)-dethiobiotin + (sulfur carrier)-SH + 2 reduced [2Fe-2S]-[ferredoxin] + 2 S-adenosyl-L-methionine = (sulfur carrier)-H + biotin + 2 5'-deoxyadenosine + 2 L-methionine + 2 oxidized [2Fe-2S]-[ferredoxin] [RHEA:22060]
